Protein biosynthesis > organelle machinery > plastidial ribosome > small ribosomal subunit proteome > component psRPS9
Solanum lycopersicum, MapMan bin assignment (PLAZA 5.0)

Identifier: 17.7.2.2.9
Parent bin: Protein biosynthesis > organelle machinery > plastidial ribosome > small ribosomal subunit proteome

Genes assigned to this bin (1):
- Solyc04g079790.3
